Organism: Burkholderia diffusa. Proteins placed by automatic annotation (unreviewed entries).

Sub-pathway: lipid IV(A) from (3R)-3-hydroxytetradecanoyl-[acyl-carrier-protein] and UDP-N-acetyl-alpha-D-glucosamine
Step 1 of 6: acyl-[acyl-carrier-protein]--UDP-N-acetylglucosamine O-acyltransferase (EC 2.3.1.129). Genes: lpxA (BDI24065_05901, A0A6P2QV90)
  a (3R)-hydroxyacyl-[ACP] + UDP-N-acetyl-alpha-D-glucosamine = a UDP-3-O-[(3R)-3-hydroxyacyl]-N-acetyl-alpha-D-glucosamine + holo-[ACP] [RHEA:67812]
Step 2 of 6: UDP-3-O-acyl-N-acetylglucosamine deacetylase (EC 3.5.1.108). Genes: lpxC (BDI24065_03233, A0A6P2LBN8), lpxC (BDI24065_05537, A0A6P2Q4X1)
  a UDP-3-O-[(3R)-3-hydroxyacyl]-N-acetyl-alpha-D-glucosamine + H2O = a UDP-3-O-[(3R)-3-hydroxyacyl]-alpha-D-glucosamine + acetate [RHEA:67816]
Step 4 of 6: UDP-2,3-diacylglucosamine diphosphatase (EC 3.6.1.54). Genes: lpxH (BDI24065_03884, A0A6P2MQS4)
  UDP-2-N,3-O-bis[(3R)-3-hydroxytetradecanoyl]-alpha-D-glucosamine + H2O = 2-N,3-O-bis[(3R)-3-hydroxytetradecanoyl]-alpha-D-glucosaminyl 1-phosphate + UMP + 2 H(+) [RHEA:25213]
Step 6 of 6: tetraacyldisaccharide 4'-kinase (EC 2.7.1.130). Genes: lpxK (BDI24065_05654, A0A6P2Q5D8)
  a lipid A disaccharide + ATP = a lipid IVA + ADP + H(+) [RHEA:67840]

Pathway: lipid IV(A) biosynthesis (glycolipid biosynthesis) in Burkholderia diffusa.
